A KEGG organism pathway
Organism: Ereboglobus luteus (Prokaryotes > Bacteria > Verrucomicrobiota > Ereboglobus)
The steps and any description are KEGG's general ones. This genome's genes are matched to them by orthology.

Reaction sequence 1
1) L-Serine <=> O-Acetyl-L-serine. L-Serine + Acetyl-CoA <=> O-Acetyl-L-serine + CoA (R00586, EC 2.3.1.30). Catalysed by serine O-acetyltransferase: CKA38_09030.
2) O-Acetyl-L-serine + Hydrogen sulfide => L-Cysteine. O-Acetyl-L-serine + Hydrogen sulfide <=> L-Cysteine + Acetate (R00897, EC 2.5.1.47). Catalysed by cysteine synthase: cysK (CKA38_00110), cysK (CKA38_13640).

Reaction sequence 2 (genes listed for only part of it)
1) L-Aspartate => 4-Phospho-L-aspartate. ATP + L-Aspartate <=> ADP + 4-Phospho-L-aspartate (R00480, EC 2.7.2.4). Catalysed by aspartate kinase: CKA38_01925.
2) 4-Phospho-L-aspartate => L-Aspartate 4-semialdehyde. L-Aspartate 4-semialdehyde + Orthophosphate + NADP+ <=> 4-Phospho-L-aspartate + NADPH + H+ (R02291, EC 1.2.1.11). Catalysed by aspartate-semialdehyde dehydrogenase: CKA38_11370.
3) L-Aspartate 4-semialdehyde <=> L-Homoserine. L-Homoserine + NAD+ <=> L-Aspartate 4-semialdehyde + NADH + H+ (R01773, EC 1.1.1.3). Catalysed by homoserine dehydrogenase: CKA38_12225. Alternatively: L-Homoserine + NADP+ <=> L-Aspartate 4-semialdehyde + NADPH + H+ (R01775, EC 1.1.1.3). Catalysed by homoserine dehydrogenase: CKA38_12225.
4) L-Homoserine <=> O-Succinyl-L-homoserine. Succinyl-CoA + L-Homoserine <=> CoA + O-Succinyl-L-homoserine (R01777, EC 2.3.1.46). Catalysed by homoserine O-acetyltransferase/O-succinyltransferase: CKA38_06495.
5) O-Succinyl-L-homoserine => L-Cystathionine. Reaction R03260. No gene is listed for this step.
6) From the product of step 3: L-Homoserine => O-Phospho-L-homoserine. Reaction R01771. No gene is listed for this step.
7) O-Phospho-L-homoserine => L-Cystathionine. Reaction R13363. No gene is listed for this step.
8) L-Cystathionine => L-Homocysteine. L-Cystathionine + H2O <=> L-Homocysteine + Ammonia + Pyruvate (R01286, EC 4.4.1.13). Catalysed by cysteine-S-conjugate beta-lyase: CKA38_01850.
9) L-Homocysteine => L-Methionine. 5-Methyltetrahydrofolate + L-Homocysteine <=> Tetrahydrofolate + L-Methionine (R00946, EC 2.1.1.13). Catalysed by 5-methyltetrahydrofolate--homocysteine methyltransferase: metH (CKA38_04745), CKA38_11675.

Further reactions
L-Methionine => S-Adenosyl-L-methionine. Orthophosphate + Diphosphate + S-Adenosyl-L-methionine <=> ATP + L-Methionine + H2O (R00177, EC 2.5.1.6). Catalysed by S-adenosylmethionine synthetase: CKA38_10090.
Methanethiol => L-Methionine. O-Acetyl-L-homoserine + Methanethiol <=> L-Methionine + Acetate (R00651, EC 2.5.1.49). Catalysed by O-acetylhomoserine (thiol)-lyase: CKA38_04225.
5'-S-Methyl-5'-thioinosine => S-Methyl-5-thio-D-ribose 1-phosphate. 5'-S-Methyl-5'-thioinosine + Orthophosphate <=> Hypoxanthine + S-Methyl-5-thio-D-ribose 1-phosphate (R09668, EC 2.4.2.44). Catalysed by 5'-methylthioinosine phosphorylase: CKA38_06250.
L-Homoserine => O-Acetyl-L-homoserine. Acetyl-CoA + L-Homoserine <=> CoA + O-Acetyl-L-homoserine (R01776, EC 2.3.1.31). Catalysed by homoserine O-acetyltransferase/O-succinyltransferase: CKA38_06495.
O-Acetyl-L-homoserine => L-Homocysteine. O-Acetyl-L-homoserine + Hydrogen sulfide <=> L-Homocysteine + Acetate (R01287, EC 2.5.1.49). Catalysed by O-acetylhomoserine (thiol)-lyase: CKA38_04225.
O-Acetyl-L-homoserine => L-Homocysteine. O-Acetyl-L-homoserine + Thiosulfate + Thioredoxin + H+ <=> L-Homocysteine + Sulfite + Thioredoxin disulfide + Acetate (R02026). Catalysed by O-acetylhomoserine (thiol)-lyase: CKA38_04225.
2-Oxobutanoate <=> (S)-2-Aminobutanoate. (S)-2-Aminobutanoate + 2-Oxoglutarate <=> 2-Oxobutanoate + L-Glutamate (R10991, EC 2.6.1.42). Catalysed by branched-chain amino acid aminotransferase: ilvE (CKA38_07410).
L-Cysteine <=> Pyruvate. L-Cysteine + H2O <=> Hydrogen sulfide + Pyruvate + Ammonia (R00782, EC 4.4.1.13). Catalysed by cysteine-S-conjugate beta-lyase: CKA38_01850.
3-Sulfino-L-alanine => 3-Sulfinylpyruvate. 3-Sulfino-L-alanine + 2-Oxoglutarate <=> 3-Sulfinylpyruvate + L-Glutamate (R02619, EC 2.6.1.1). Catalysed by aspartate aminotransferase: CKA38_14780.
L-Cysteine <=> Mercaptopyruvate. L-Cysteine + 2-Oxoglutarate <=> Mercaptopyruvate + Glutamate (R00896, EC 2.6.1.1). Catalysed by aspartate aminotransferase: CKA38_14780.
L-Cysteate <=> 3-Sulfopyruvate. L-Cysteate + 2-Oxoglutarate <=> 3-Sulfopyruvate + L-Glutamate (R02433, EC 2.6.1.1). Catalysed by aspartate aminotransferase: CKA38_14780.
L-Cystine => Thiocysteine. L-Cystine + H2O <=> Pyruvate + Ammonia + Thiocysteine (R02408, EC 4.4.1.13). Catalysed by cysteine-S-conjugate beta-lyase: CKA38_01850.
3-Phosphonooxypyruvate <=> 3-Phospho-D-glycerate. 3-Phospho-D-glycerate + NAD+ <=> 3-Phosphonooxypyruvate + NADH + H+ (R01513, EC 1.1.1.95). Catalysed by D-3-phosphoglycerate dehydrogenase / 2-oxoglutarate reductase: CKA38_06750, CKA38_09460.
O-Phospho-L-serine => L-Cysteine. O-Phospho-L-serine + Hydrogen sulfide <=> L-Cysteine + Orthophosphate (R07274, EC 2.5.1.47). Catalysed by cysteine synthase: cysK.
(2R)-3-Sulfolactate <=> 3-Sulfopyruvate. (2R)-3-Sulfolactate + NAD+ <=> 3-Sulfopyruvate + NADH + H+ (R07136, EC 1.1.1.37). Catalysed by malate dehydrogenase: CKA38_02015.

Compounds on the reference map, across all species
S-Adenosyl-L-methionine; S-Adenosyl-L-homocysteine; Pyruvate; L-Alanine; L-Aspartate; Glutathione; Sulfate; L-Serine; L-Methionine; Sulfite; L-Cysteine; 2-Oxobutanoate; L-Homocysteine; 5'-Methylthioadenosine; 3-Phospho-D-glycerate; L-Homoserine; Hydrogen sulfide; Methanethiol; L-Aspartate 4-semialdehyde; L-Cystine; L-Cysteate; 3-Sulfino-L-alanine; D-Cysteine; Mercaptopyruvate; O-Acetyl-L-serine; O-Phospho-L-serine; O-Acetyl-L-homoserine; O-Succinyl-L-homoserine; S-Adenosylmethioninamine; 4-Methylthio-2-oxobutanoic acid; 1-Aminocyclopropane-1-carboxylate; L-Homocystine; Thiocysteine; Dehydroalanine; L-Cystathionine; (S)-2-Aminobutanoate; L-Methionine S-oxide; 4-Phospho-L-aspartate; 5-Methylthio-D-ribose; N-Formylmethionine; 3-Phosphonooxypyruvate; S-Inosyl-L-homocysteine; S-Ribosyl-L-homocysteine; S-Methyl-5-thio-D-ribose 1-phosphate; S-Methyl-5-thio-D-ribulose 1-phosphate; Nicotianamine; Aminoacyl-L-methionine; S-Glutathionyl-L-cysteine; 3-Sulfinylpyruvate; 3-Sulfopyruvate; 3-Mercaptolactate; S-Sulfo-L-cysteine; Ethylene; 3-(Methylthio)propanoate; Sulfur dioxide; 1-Deoxy-D-xylulose 5-phosphate; HSO3-; (S)-3-Sulfolactate; (2R)-3-Sulfolactate; 1,2-Dihydroxy-5-(methylthio)pent-1-en-3-one; 2,3-Diketo-5-methylthiopentyl-1-phosphate; 2-Hydroxy-3-keto-5-methylthiopentenyl-1-phosphate; N-Acyl-L-homoserine lactone; 5'-S-Methyl-5'-thioinosine; gamma-L-Glutamyl-L-2-aminobutyrate; Ophthalmate; S-Methyl-1-thio-D-xylulose 5-phosphate

The pathway described above: Cysteine and methionine metabolism - Ereboglobus luteus
KEGG pathway elut00270
Class: Metabolism > Amino acid metabolism

Cysteine and methionine are sulfur-containing amino acids. Cysteine is synthesized from serine through different pathways in different organism groups. In bacteria and plants, cysteine is converted from serine (via acetylserine) by transfer of hydrogen sulfide. In animals, methionine-derived homocysteine is used as sulfur source and its condensation product with serine (cystathionine) is converted to cysteine. Cysteine is metabolized to pyruvate in multiple routes. Methionine is an essential amino acid, which animals cannot synthesize. In bacteria and plants, methionine is synthesized from aspartate. S-Adenosylmethionine (SAM), synthesized from methionine and ATP, is a methyl group donor in many important transfer reactions including DNA methylation for regulation of gene expression. SAM may also be used to regenerate methionine in the methionine salvage pathway.

Modules complete in this genome
Cysteine biosynthesis, serine => cysteine (M00021)

Related pathways
Glycolysis / Gluconeogenesis; Alanine, aspartate and glutamate metabolism; Glycine, serine and threonine metabolism; Valine, leucine and isoleucine biosynthesis; Taurine and hypotaurine metabolism; Glutathione metabolism; Pyruvate metabolism; Propanoate metabolism; Pantothenate and CoA biosynthesis; Terpenoid backbone biosynthesis; Sulfur metabolism
